Organism: Davidia involucrata
Source: MapMan bin assignment (PLAZA 5.0)

Genes assigned to this bin (8):
Dinv26838, Dinv36735, Dinv06123, Dinv36738, Dinv30002, Dinv42290, Dinv06125, Dinv36736

MapMan bin: Cell wall organisation > lignin > monolignol biosynthesis > caffeoyl-CoA 3-O-methyltransferase (CCoA-OMT)
Identifier: 21.6.1.4
Parent bin: Cell wall organisation > lignin > monolignol biosynthesis
